Protein export - Blautia obeum
KEGG pathway rob03060
Organism: Blautia obeum (Prokaryotes > Bacteria > Clostridia > Blautia)
Derived from the reference map by orthology, which does not show that the pathway is active here.
Class: Genetic Information Processing > Folding, sorting and degradation

[Genes]
CK5_37330: signal recognition particle 4.5S RNA [K01983]
CK5_15610: protein translocase subunit secA [K03070; EC 7.4.2.8]
CK5_32030: Preprotein translocase subunit SecB [K03071]
CK5_00870: preprotein translocase subunit SecE [K03073]
CK5_30180: preprotein translocase subunit SecG [K03075]
CK5_20780: preprotein translocase subunit SecY [K03076]
CK5_26310: signal peptidase I . Serine peptidase. MEROPS family S26A [K03100; EC 3.4.21.89]
CK5_28850: signal peptidase I, bacterial type [K03100; EC 3.4.21.89]
CK5_32560: signal peptidase I, bacterial type [K03100; EC 3.4.21.89]
CK5_26590: lipoprotein signal peptidase [K03101; EC 3.4.23.36]
CK5_25080: signal recognition particle protein [K03106; EC 3.6.5.4]
CK5_25030: fused signal recognition particle receptor [K03110]
CK5_09130: SecD/SecF fusion protein [K12257]
CK5_31290: signal peptidase I, archaeal type [K13280; EC 3.4.21.89]
